Fatty acid biosynthesis in Aeromonas dhakensis
Subsystem of 196024.108 (emmamglass/ProbioticsAndWomensHealth), a genome-scale metabolic model of Aeromonas dhakensis. It holds 33 reactions and 40 genes.
The model file names no subsystems; reactions are grouped by the subsystem or pathway that their identifiers have in BiGG, VMH, KEGG or MetaCyc, so a group may be only a fragment of its pathway.
Gene identifiers with a prefix, such as ahd:AI20_06305, appear to be sequence matches in KEGG and can belong to other species.

1. 2enoyl-acp reductase (c4:0), EC 1.3.1.9, 2.3.1.86
   Butyryl-ACP + NAD ⇌ But-2-enoyl-[acyl-carrier protein] + NADH + 2 H+  (cytosol)
   Genes: ahd:AI20_06305 or ahd:AI20_19615 or dte:Dester_0881

2. Crotonoyl-[Acyl-Carrier-Protein] Hydratase, EC 4.2.1.58
   (R)-3-Hydroxybutanoyl-[acyl-carrier protein] ⇌ H2O + But-2-enoyl-[acyl-carrier protein]  (cytosol)
   Genes: aha:AHA_1184 or adh:CK627_15275 or rgl:CS053_06415

3. C-acyltransferase(decarboxylating, oxoacyl- and enoyl-reducing), EC 1.3.1.9, 2.3.1.86
   Myristoyl-ACP + NAD ⇌ (2E)-Tetradecenoyl-[acp] + NADH + 2 H+  (cytosol)
   Genes: ahd:AI20_06305 or ahd:AI20_19615 or dte:Dester_0881

4. Fatty-Acid Synthase, EC 2.3.1.85, 2.3.1.86, 4.2.1.59
   HMA ⇌ H2O + (2E)-Tetradecenoyl-[acp]  (cytosol)
   Genes: aha:AHA_1184 or adh:CK627_15275 or rgl:CS053_06415

5. Trans Dodec-2-Enoyl-[Acp] Reductase, EC 1.3.1.9, 2.3.1.86
   Dodecanoyl-ACP + NAD ⇌ (2E)-Dodecenoyl-[acp] + NADH + 2 H+  (cytosol)
   Genes: ahd:AI20_06305 or ahd:AI20_19615 or dte:Dester_0881

6. Fatty-Acid Synthase, EC 2.3.1.85, 2.3.1.86, 4.2.1.58
   D-3-Hydroxydodecanoyl-[acp] ⇌ H2O + (2E)-Dodecenoyl-[acp]  (cytosol)
   Genes: aha:AHA_1184 or adh:CK627_15275 or rgl:CS053_06415

7. 2enoyl-acp reductase (c16:0), EC 1.3.1.9, 2.3.1.86
   hexadecanoyl-acp + NAD ⇌ (2E)-Hexadecenoyl-[acp] + NADH + H+  (cytosol)
   Genes: ahd:AI20_06305 or ahd:AI20_19615 or dte:Dester_0881

8. Fatty-Acid Synthase, EC 2.3.1.85, 2.3.1.86, 4.2.1.61
   2 H+ + R-3-hydroxypalmitoyl-acyl-carrierprotein- ⇌ H2O + (2E)-Hexadecenoyl-[acp]  (cytosol)
   Genes: aha:AHA_1184 or adh:CK627_15275 or rgl:CS053_06415

9. Trans Oct-2-Enoyl-[Acp] Reductase, EC 1.3.1.9, 2.3.1.86
   Octanoyl-ACP + NAD ⇌ (2E)-Octenoyl-[acp] + NADH + H+  (cytosol)
   Genes: ahd:AI20_06305 or ahd:AI20_19615 or dte:Dester_0881

10. Fatty-Acid Synthase, EC 2.3.1.85, 2.3.1.86, 4.2.1.58
   (R)-3-Hydroxyoctanoyl-[acyl-carrier protein] ⇌ H2O + (2E)-Octenoyl-[acp]  (cytosol)
   Genes: aha:AHA_1184 or adh:CK627_15275 or rgl:CS053_06415

11. 2enoyl-acp reductase (c10:0), EC 1.3.1.9, 2.3.1.86
   Decanoyl-ACP + NAD ⇌ (2E)-Decenoyl-[acp] + NADH + 2 H+  (cytosol)
   Genes: ahd:AI20_06305 or ahd:AI20_19615 or dte:Dester_0881

12. Fatty-Acid Synthase, EC 2.3.1.85, 2.3.1.86, 4.2.1.58
   (R)-3-Hydroxydecanoyl-[acyl-carrier protein] ⇌ H2O + H+ + (2E)-Decenoyl-[acp]  (cytosol)
   Genes: aha:AHA_1184 or adh:CK627_15275 or rgl:CS053_06415

13. decenoyl-[acyl-carrier-protein] delta2-trans-delta3-cis-isomerase, EC 5.3.3.14
   (2E)-Decenoyl-[acp] ⇌ cis-3-Decenoyl-[acyl-carrier protein]  (cytosol)
   Genes: adh:CK627_15275

14. Trans Hex-2-Enoyl-[Acp]-Reductase, EC 1.3.1.9, 2.3.1.86
   Hexanoyl-ACP + NAD ⇌ (2E)-Hexenoyl-[acp] + NADH + H+  (cytosol)
   Genes: ahd:AI20_06305 or ahd:AI20_19615 or dte:Dester_0881

15. Fatty-Acid Synthase, EC 2.3.1.85, 2.3.1.86, 4.2.1.58
   D-3-Hydroxyhexanoyl-[acp] ⇌ H2O + (2E)-Hexenoyl-[acp]  (cytosol)
   Genes: aha:AHA_1184 or adh:CK627_15275 or rgl:CS053_06415

16. Acyl-Coenzyme A Ligase, EC 6.2.1.3
   Palmitate + ATP + CoA → Palmitoyl-CoA + PPi + AMP + H+  (cytosol)
   Genes: ahd:AI20_15660 or mety:MRY16398_20270 or dps:DP0555 or stsi:A4E84_36495 or sfg:AV650_26760 or mbs:MRBBS_0225 or ahd:AI20_08050 or bgm:CAL15_20670 or ahd:AI20_09670

17. (3R)-3-Hydroxypalmitoyl-[acyl-carrier-protein]:NADP+ oxidoreductase, EC 1.1.1.100, 2.3.1.85, 2.3.1.86
   R-3-hydroxypalmitoyl-acyl-carrierprotein- + NADP + 2 H+ ⇌ NADPH + 3-oxohexadecanoyl-acp  (cytosol)
   Genes: pms:KNP414_04772 or ahy:AHML_11680 or abaw:D5400_20355 or dwd:DSCW_59070 or pof:GS400_03325 or pig:EGT29_25455 or nre:BES08_08770 or gma:AciX8_1143 or ilo:IL0093 or ahd:AI20_02410 or ahd:AI20_07430 or ahh:RY45_21675

18. 3-oxoacyl-[acyl-carrier-protein] synthase, EC 2.3.1.179, 2.3.1.180, 2.3.1.41
   Myristoyl-ACP + Malonyl-acyl-carrierprotein- ⇌ 3-oxohexadecanoyl-acp + CO2 + ACP  (cytosol)
   Genes: ahd:AI20_09575 or dvn:HQ394_00695 or aok:A3BBH6_12050 or ahd:AI20_02415 or adh:CK627_08795 or sof:NCTC11214_00600 or mum:FCL38_13010 or ahd:AI20_08280

19. 3-oxo-hexanoyl-[acyl-carrier protein] synthase, EC 2.3.1.179, 2.3.1.180, 2.3.1.41
   Malonyl-acyl-carrierprotein- + Butyryl-ACP ⇌ 3-Oxohexanoyl-[acp] + ACP + CO2  (cytosol)
   Genes: ahd:AI20_09575 or dvn:HQ394_00695 or aok:A3BBH6_12050 or ahd:AI20_02415 or adh:CK627_08795 or sof:NCTC11214_00600 or mum:FCL38_13010 or ahd:AI20_08280

20. 3-Hydroxyhexanoyl-[Acyl-Carrier Protein] Reductase, EC 1.1.1.100, 2.3.1.85, 2.3.1.86
   D-3-Hydroxyhexanoyl-[acp] + NADP ⇌ NADPH + 3-Oxohexanoyl-[acp]  (cytosol)
   Genes: pms:KNP414_04772 or ahy:AHML_11680 or abaw:D5400_20355 or dwd:DSCW_59070 or pof:GS400_03325 or pig:EGT29_25455 or nre:BES08_08770 or gma:AciX8_1143 or ilo:IL0093 or ahd:AI20_02410 or ahd:AI20_07430 or ahh:RY45_21675

21. 3-oxo-decanoyl-[acyl-carrier protein] synthase, EC 2.3.1.179, 2.3.1.180, 2.3.1.41
   Octanoyl-ACP + Malonyl-acyl-carrierprotein- ⇌ 3-oxodecanoyl-acp + CO2 + ACP  (cytosol)
   Genes: ahd:AI20_09575 or dvn:HQ394_00695 or aok:A3BBH6_12050 or ahd:AI20_02415 or adh:CK627_08795 or sof:NCTC11214_00600 or mum:FCL38_13010 or ahd:AI20_08280

22. (3R)-3-Hydroxydecanoyl-[acyl-carrier-protein]:NADP+ oxidoreductase, EC 1.1.1.100, 2.3.1.85, 2.3.1.86
   (R)-3-Hydroxydecanoyl-[acyl-carrier protein] + NADP ⇌ NADPH + H+ + 3-oxodecanoyl-acp  (cytosol)
   Genes: pms:KNP414_04772 or ahy:AHML_11680 or abaw:D5400_20355 or dwd:DSCW_59070 or pof:GS400_03325 or pig:EGT29_25455 or nre:BES08_08770 or gma:AciX8_1143 or ilo:IL0093 or ahd:AI20_02410 or ahd:AI20_07430 or ahh:RY45_21675

23. Beta-Ketoacyl-Acp Synthetase, EC 2.3.1.179, 2.3.1.180, 2.3.1.41
   Dodecanoyl-ACP + Malonyl-acyl-carrierprotein- ⇌ 3-oxotetradecanoyl-acp + CO2 + ACP  (cytosol)
   Genes: ahd:AI20_09575 or dvn:HQ394_00695 or aok:A3BBH6_12050 or ahd:AI20_02415 or adh:CK627_08795 or sof:NCTC11214_00600 or mum:FCL38_13010 or ahd:AI20_08280

24. 3-Oxo-Meristoyl-[Acyl-Carrier Protein] Reductase, EC 1.1.1.100, 2.3.1.85, 2.3.1.86
   HMA + NADP ⇌ NADPH + 3-oxotetradecanoyl-acp  (cytosol)
   Genes: pms:KNP414_04772 or ahy:AHML_11680 or abaw:D5400_20355 or dwd:DSCW_59070 or pof:GS400_03325 or pig:EGT29_25455 or nre:BES08_08770 or gma:AciX8_1143 or ilo:IL0093 or ahd:AI20_02410 or ahd:AI20_07430 or ahh:RY45_21675

25. 3-oxo-octanoyl-[acyl-carrier protein] synthase, EC 2.3.1.179, 2.3.1.180, 2.3.1.41
   H+ + Hexanoyl-ACP + Malonyl-acyl-carrierprotein- ⇌ 3-oxooctanoyl-acp + CO2 + ACP  (cytosol)
   Genes: ahd:AI20_09575 or dvn:HQ394_00695 or aok:A3BBH6_12050 or ahd:AI20_02415 or adh:CK627_08795 or sof:NCTC11214_00600 or mum:FCL38_13010 or ahd:AI20_08280

26. (3R)-3-Hydroxyoctanoyl-[acyl-carrier-protein]:NADP+ oxidoreductase, EC 1.1.1.100, 2.3.1.85, 2.3.1.86
   (R)-3-Hydroxyoctanoyl-[acyl-carrier protein] + NADP ⇌ NADPH + H+ + 3-oxooctanoyl-acp  (cytosol)
   Genes: pms:KNP414_04772 or ahy:AHML_11680 or abaw:D5400_20355 or dwd:DSCW_59070 or pof:GS400_03325 or pig:EGT29_25455 or nre:BES08_08770 or gma:AciX8_1143 or ilo:IL0093 or ahd:AI20_02410 or ahd:AI20_07430 or ahh:RY45_21675

27. Acetoacetyl-[Acyl-Carrier Protein] Synthase, EC 2.3.1.179, 2.3.1.180, 2.3.1.41
   Acetyl-ACP + Malonyl-acyl-carrierprotein- ⇌ Acetoacetyl-ACP + CO2 + ACP  (cytosol)
   Genes: ahd:AI20_09575 or dvn:HQ394_00695 or aok:A3BBH6_12050 or ahd:AI20_02415 or adh:CK627_08795 or sof:NCTC11214_00600 or mum:FCL38_13010 or ahd:AI20_08280

28. (3R)-3-Hydroxybutanoyl-[acyl-carrier protein]:NADP+ oxidoreductase, EC 1.1.1.100, 2.3.1.85, 2.3.1.86
   (R)-3-Hydroxybutanoyl-[acyl-carrier protein] + NADP ⇌ NADPH + Acetoacetyl-ACP  (cytosol)
   Genes: pms:KNP414_04772 or ahy:AHML_11680 or abaw:D5400_20355 or dwd:DSCW_59070 or pof:GS400_03325 or pig:EGT29_25455 or nre:BES08_08770 or gma:AciX8_1143 or ilo:IL0093 or ahd:AI20_02410 or ahd:AI20_07430 or ahh:RY45_21675

29. 3-oxo-dodecanoyl-[acyl-carrier protein] synthase, EC 2.3.1.179, 2.3.1.180, 2.3.1.41
   Decanoyl-ACP + Malonyl-acyl-carrierprotein- ⇌ 3-oxododecanoyl-acp + CO2 + ACP  (cytosol)
   Genes: ahd:AI20_09575 or dvn:HQ394_00695 or aok:A3BBH6_12050 or ahd:AI20_02415 or adh:CK627_08795 or sof:NCTC11214_00600 or mum:FCL38_13010 or ahd:AI20_08280

30. 3-Oxo-Dodecanoyl-[Acyl-Carrier Protein] Reductase, EC 1.1.1.100, 2.3.1.85, 2.3.1.86
   D-3-Hydroxydodecanoyl-[acp] + NADP ⇌ NADPH + 3-oxododecanoyl-acp  (cytosol)
   Genes: pms:KNP414_04772 or ahy:AHML_11680 or abaw:D5400_20355 or dwd:DSCW_59070 or pof:GS400_03325 or pig:EGT29_25455 or nre:BES08_08770 or gma:AciX8_1143 or ilo:IL0093 or ahd:AI20_02410 or ahd:AI20_07430 or ahh:RY45_21675

31. 3-Oxoacyl-[Acyl-Carrier-Protein] Synthase Homolog, EC 2.3.1.-, 2.3.1.179, 2.3.1.41
   H+ + hexadecanoyl-acp + Malonyl-acyl-carrierprotein- ⇌ 3-Oxostearoyl-[acp] + CO2 + ACP  (cytosol)
   Genes: ahd:AI20_09575 or dvn:HQ394_00695 or aok:A3BBH6_12050 or ahd:AI20_02415 or adh:CK627_08795 or sof:NCTC11214_00600 or mum:FCL38_13010 or ahd:AI20_08280

32. FabD, EC 2.3.1.39, 2.3.1.85, 2.3.1.86
   H+ + Malonyl-CoA + ACP ⇌ CoA + Malonyl-acyl-carrierprotein-  (cytosol)
   Genes: adh:CK627_15015

33. ACCOACr, EC 6.4.1.2
   ATP + Acetyl-CoA + H2CO3 → ADP + Phosphate + H+ + Malonyl-CoA  (cytosol)
   Genes: ahd:AI20_06060 or ahd:AI20_13265 or ahd:AI20_02605 or ahd:AI20_02610

Genes: ahd:AI20_06305, ahd:AI20_19615, dte:Dester_0881, ahd:AI20_15660, mety:MRY16398_20270, dps:DP0555, stsi:A4E84_36495, sfg:AV650_26760, mbs:MRBBS_0225, ahd:AI20_08050, bgm:CAL15_20670, ahd:AI20_09670, ahd:AI20_09575, dvn:HQ394_00695, aok:A3BBH6_12050, ahd:AI20_02415, adh:CK627_08795, sof:NCTC11214_00600, mum:FCL38_13010, ahd:AI20_08280, pms:KNP414_04772, ahy:AHML_11680, abaw:D5400_20355, dwd:DSCW_59070, pof:GS400_03325, pig:EGT29_25455, nre:BES08_08770, gma:AciX8_1143, ilo:IL0093, ahd:AI20_02410, ahd:AI20_07430, ahh:RY45_21675, aha:AHA_1184, adh:CK627_15275, rgl:CS053_06415, ahd:AI20_06060, ahd:AI20_13265, ahd:AI20_02605, ahd:AI20_02610, adh:CK627_15015